Phospholipid metabolism in Pythium oligandrum

Class: Lipid metabolism. Proteins placed by automatic annotation (unreviewed entries).

Other members. Genes: Poli38472_010328 (A0A8K1C2U7)
